Organism: Chlamydomonas reinhardtii
Source: MapMan bin assignment (MapMan 3, JGI v5.5)

Genes assigned to this bin (1):
- CHLRE_07g315750v5 (uncharacterized protein)

MapMan bin: "misc > nitrilases, nitrile lyases, berberine bridge enzymes, reticuline oxidases, troponine reductases;secondary metabolism > N misc > alkaloid-like;lipid metabolism > FA synthesis and FA elongation > ACP oxoacyl reductase;PS > lightreaction > unspecified > TEF"
Parent bin: "misc > nitrilases, nitrile lyases, berberine bridge enzymes, reticuline oxidases, troponine reductases;secondary metabolism > N misc > alkaloid-like;lipid metabolism > FA synthesis and FA elongation > ACP oxoacyl reductase;PS > lightreaction > unspecified
